One subsystem of AGORA2 Klebsiella michiganensis 10 5250, a genome-scale metabolic model of Klebsiella michiganensis 10 5250, version 2.01: 9 reactions and 9 genes.
Reactions are grouped by the subsystem they have in other AGORA2 strains.

1. homocitrate synthase, EC 2.3.3.14
   Acetyl-CoA + 2-Oxoglutarate + H2O → CoA + H+ + Homocitrate  (cytoplasm)
   Genes: Klebsiella_michiganensis_10_5250__.RAST.CDS.1457

2. L-2-Amino-6-oxopimelate conversion to 2,3,4,5-Tetrahydrodipicolinate (spontaneous)
   L-2-Amino-6-oxopimelate → H2O + H+ + 2,3,4,5-Tetrahydrodipicolinate  (cytoplasm)

3. tetrahydrodipicolinate succinylase, EC 2.3.1.117
   H2O + Succinyl-CoA + 2,3,4,5-Tetrahydrodipicolinate → CoA + N-Succinyl-2-L-amino-6-oxoheptanedioate  (cytoplasm)
   Genes: Klebsiella_michiganensis_10_5250__.RAST.CDS.4393

4. succinyldiaminopimelate transaminase, EC 2.6.1.17
   2-Oxoglutarate + N-Succinyl-LL-2,6-diaminoheptanedioate ⇌ L-glutamate + N-Succinyl-2-L-amino-6-oxoheptanedioate  (cytoplasm)
   Genes: Klebsiella_michiganensis_10_5250__.RAST.CDS.2970

5. succinyl-diaminopimelate desuccinylase, EC 3.5.1.18
   H2O + N-Succinyl-LL-2,6-diaminoheptanedioate → LL-2,6-Diaminoheptanedioate + Succinate  (cytoplasm)
   Genes: Klebsiella_michiganensis_10_5250__.RAST.CDS.1948

6. diaminopimelate epimerase, EC 5.1.1.7
   LL-2,6-Diaminoheptanedioate ⇌ meso-2,6-Diaminoheptanedioate  (cytoplasm)
   Genes: Klebsiella_michiganensis_10_5250__.RAST.CDS.3603

7. diaminopimelate decarboxylase, EC 4.1.1.20
   meso-2,6-Diaminoheptanedioate + H+ → CO2 + L-lysine  (cytoplasm)
   Genes: Klebsiella_michiganensis_10_5250__.RAST.CDS.2413

8. Lysine 2,3-aminomutase (EC 5.4.3.2)
   L-lysine ⇌ (3S)-3,6-Diaminohexanoate  (cytoplasm)
   Genes: Klebsiella_michiganensis_10_5250__.RAST.CDS.3850

9. lysine decarboxylase, EC 4.1.1.18
   H+ + L-lysine → 1,5-Diaminopentane + CO2  (cytoplasm)
   Genes: Klebsiella_michiganensis_10_5250__.RAST.CDS.4826 or Klebsiella_michiganensis_10_5250__.RAST.CDS.4415

Subsystem: Lysine metabolism